Organism: Saccharum spontaneum
Source: MapMan bin assignment (PLAZA 5.0)

Genes assigned to this bin (3):
- Sspon.05G0022110-1B
- Sspon.05G0022110-2D
- Sspon.05G0022110-1P

MapMan bin: Photosynthesis > photophosphorylation > cytochrome b6/f complex > assembly > CCB cytochrome b6 maturation system (system IV) > assembly factor (CCB4)
Identifier: 1.1.2.9.1.4
Parent bin: Photosynthesis > photophosphorylation > cytochrome b6/f complex > assembly > CCB cytochrome b6 maturation system (system IV)
